Organism: Setaria viridis
Source: MapMan bin assignment (PLAZA 5.0)

Component ALY (3):
LOC117866834 LOC117835975 LOC117856676

Component LIN52-like (2):
LOC117836033, LOC117844924

Component TCX5/6 (3):
LOC117835002, LOC117852214, LOC117857259

E2F-DP dimer (7):
- LOC117856529 (transcription factor E2FA)
- LOC117841063 (transcription factor-like protein DPB)
- LOC117865341 (transcription factor E2FA)
- LOC117854767 (transcription factor-like protein DPB)
- LOC117840741 (transcription factor-like protein DPB)
- LOC117865924 (transcription factor E2FB)
- LOC117865813 (transcription factor E2FA)

MapMan bin: Cell cycle organisation > cell cycle control > regulation > MuvB/DREAM regulatory complexes
Identifier: 13.1.2.1
Parent bin: Cell cycle organisation > cell cycle control > regulation
Child terms with annotated genes: Cell cycle organisation > cell cycle control > regulation > MuvB/DREAM regulatory complexes > component ALY (3); Cell cycle organisation > cell cycle control > regulation > MuvB/DREAM regulatory complexes > component LIN52-like (2); Cell cycle organisation > cell cycle control > regulation > MuvB/DREAM regulatory complexes > component TCX5/6 (3); Cell cycle organisation > cell cycle control > regulation > MuvB/DREAM regulatory complexes > E2F-DP dimer (7)
